Organism: Olea europaea
Source: MapMan bin assignment (PLAZA 5.0)

Genes assigned to this bin (5):
Oeu031394.1, Oeu059512.2, Oeu046134.1, Oeu020705.1, Oeu055634.1

MapMan bin: Carbohydrate metabolism > plastidial glycolysis > fructose-1,6-bisphosphate aldolase
Identifier: 3.12.2
Parent bin: Carbohydrate metabolism > plastidial glycolysis
